Organism: Solanum tuberosum
Source: MapMan bin assignment (Mercator4 v7, UniTato)

Genes assigned to this bin (2):
- Soltu.DM.01G027970
- Soltu.DM.01G029020

MapMan bin: Protein homeostasis > protein quality control > mitochondrial Hsp70 chaperone system > ATPase-stimulating co-chaperone *(GFA2)
Identifier: 19.1.3.2
Parent bin: Protein homeostasis > protein quality control > mitochondrial Hsp70 chaperone system
